Carbohydrate metabolism > starch metabolism > degradation > phosphorylation
Lotus japonicus, MapMan bin assignment (PLAZA 5.0)

Identifier: 3.2.3.1
Parent bin: Carbohydrate metabolism > starch metabolism > degradation
Child terms with annotated genes: Carbohydrate metabolism > starch metabolism > degradation > phosphorylation > glucan, water dikinase (GWD) (1); Carbohydrate metabolism > starch metabolism > degradation > phosphorylation > phosphoglucan, water dikinase (PWD) (1); Carbohydrate metabolism > starch metabolism > degradation > phosphorylation > dikinase regulator (ESV1) (1)

Carbohydrate metabolism > starch metabolism > degradation > phosphorylation > glucan, water dikinase (GWD) (1):
Lj4g0012667

Carbohydrate metabolism > starch metabolism > degradation > phosphorylation > phosphoglucan, water dikinase (PWD) (1):
Lj5g0010068

Carbohydrate metabolism > starch metabolism > degradation > phosphorylation > dikinase regulator (ESV1) (1):
Lj1g0005022
